Organism: Streptomyces griseoflavus Tu4000. Proteins placed by automatic annotation (unreviewed entries).

Sub-pathway: CO(2) and formate from oxalate
Step 1 of 2: formyl-CoA transferase (EC 2.8.3.16). Genes: frc (SSRG_00758, D9Y117)
  formyl-CoA + oxalate = oxalyl-CoA + formate [RHEA:16545]

Pathway: oxalate degradation (metabolic intermediate degradation) in Streptomyces griseoflavus Tu4000.
